Benzoate degradation - Haematospirillum jordaniae
KEGG pathway hjo00362
Organism: Haematospirillum jordaniae (Prokaryotes > Bacteria > Alphaproteobacteria > Haematospirillum)
The steps and any description are KEGG's general ones. This genome's genes are matched to them by orthology.
Class: Metabolism > Xenobiotics biodegradation and metabolism

Reactions
- Cyclohexane-1-carboxylate => trans-4-Hydroxycyclohexanecarboxylate. Cyclohexane-1-carboxylate + 2 Reduced ferredoxin + Oxygen + 2 H+ <=> trans-4-Hydroxycyclohexanecarboxylate + 2 Oxidized ferredoxin + H2O (R13327, EC 1.14.15.40). Catalysed by ferredoxin, 2Fe-2S: AY555_06240.
- 3-Oxoadipyl-CoA => Succinyl-CoA + Acetyl-CoA. Succinyl-CoA + Acetyl-CoA <=> CoA + 3-Oxoadipyl-CoA (R00829, EC 2.3.1.16). Catalysed by acetyl-CoA acyltransferase: AY555_07145.
- 3-Oxoadipate => Succinyl-CoA. 3-Oxoadipate + Acetyl-CoA <=> Acetoacetate + Succinyl-CoA (R13360, EC 2.3.1.318). Catalysed by 3-oxoadipate:acetyl-CoA acetyltransferase: AY555_05675.
- 3-Hydroxypimeloyl-CoA => 3-Oxopimeloyl-CoA. 3-Hydroxypimeloyl-CoA + NAD+ <=> 3-Oxopimeloyl-CoA + NADH + H+ (R05305, EC 1.1.1.35). Catalysed by 3-hydroxyacyl-CoA dehydrogenase: AY555_07140.
- 3-Oxopimeloyl-CoA => Glutaryl-CoA. 3-Oxopimeloyl-CoA + CoA <=> Glutaryl-CoA + Acetyl-CoA (R05586, EC 2.3.1.16). Catalysed by acetyl-CoA acyltransferase: AY555_07145.
- Crotonoyl-CoA => (S)-3-Hydroxybutanoyl-CoA. (S)-3-Hydroxybutanoyl-CoA <=> Crotonoyl-CoA + H2O (R03026, EC 4.2.1.17). Catalysed by enoyl-CoA hydratase: AY555_04425.
- (S)-3-Hydroxybutanoyl-CoA => Acetoacetyl-CoA. (S)-3-Hydroxybutanoyl-CoA + NADP+ <=> Acetoacetyl-CoA + NADPH + H+ (R01976, EC 1.1.1.157). Catalysed by 3-hydroxybutyryl-CoA dehydrogenase: AY555_03545.
- Acetoacetyl-CoA => Acetyl-CoA. 2 Acetyl-CoA <=> CoA + Acetoacetyl-CoA (R00238, EC 2.3.1.16, 2.3.1.9). Catalysed by acetyl-CoA C-acetyltransferase: AY555_00765, AY555_01250, AY555_01905; acetyl-CoA acyltransferase: AY555_07145.
